Estrogen biosynthesis in Electrophorus electricus

Class: Steroid biosynthesis. Proteins placed by automatic annotation (unreviewed entries).

Member: 17beta-estradiol 17-dehydrogenase (EC 1.1.1.62). Genes: HSD17B1 (A0A4W4DN23)
  17beta-estradiol + NADP(+) = estrone + NADPH + H(+) [RHEA:24616]
  17beta-estradiol + NAD(+) = estrone + NADH + H(+) [RHEA:24612]
